# Pentose and glucuronate interconversions - Brassica napus (rape)
KEGG pathway bna00040
Organism: Brassica napus (rape) (Eukaryotes > Plants > Eudicots > Mustard family)
The steps and any description are KEGG's general ones. This genome's genes are matched to them by orthology.
Class: Metabolism > Carbohydrate metabolism

Pectin degradation (module M00081, complete in this genome)
Step 1: Pectin => Pectate. Pectin + n H2O <=> n Methanol + Pectate (R02362, EC 3.1.1.11). Catalysed by pectinesterase: 106380122, 106380275, 106379851, 106379874, 106395471, 106348701, 106348747, 106351113, 106345885, 106348821, 106349135, 106360224, 106363883, 106358853, 106362474, 106363998, 106346101, 106358915, 106362665, 106365512, 106370280, 106371112, 106368749, 106424971, 106367762, 106369509, 106369510, 106422719, 106439508, 106371403, 106442040, 106442693, 106450918, 106453267, 106362606, 106435283, 106434563, 106434564, 106434586, 106440649, 106449588, 106450761, 106410029, 106349684, 106428156, 106429649, 106423066, 106423546, 106361105, 106432649, 106432650, 106432652, 106450439, 106453398, 106435688, 106438246, 106438516, 106433457, 106399104, 106428953, 106425693, 106425694, 106394341, 106372793, 106379390, 106378037, 106379255, 106379267, 106371792, 106380743, 106381167, 106380668, 106391093, 106392107, 106392357, 106390904, 106385287, 106385703, 106385709, 106389028, 106393609, 106397148, 106395093, 106401621, 106400038, 106399823, 106400500, 106400550, 106399103, 106400397, 106405904, 106403097, 106405345, 106419383, 106408279, 106416420, 106418408, 106412069, 106413139, 106413496, 106414132, 106416267, 106419279, 106410819, 111213930, 111214159, 106449586, 111198784, 111205126, 111213520, 106446373, 111200838, 111200883, 106381178, 106441917, 106425795, 106365116, 106345285, 106394875, 106397626, 106414961, 106450453.
Step 2: Pectate => Digalacturonate. Pectate + H2O <=> Digalacturonate + Pectate (R02360, EC 3.2.1.15). Catalysed by polygalacturonase: 106395608, 106450305, 106356845, 106409963, 106359657, 106359659, 106359660, 106357287, 106365080, 106351839, 106371168, 106369836, 106438200, 106443631, 106444037, 106429282, 106429283, 106449488, 106449073, 106400152, 106454961, 106371307, 106426256, 106429234, 106429251, 106391816, 106429268, 106372107, 106398343, 106429313, 106392495, 106392497, 106392498, 106386595, 106386864, 106387140, 106390208, 106390209, 106394184, 106386497, 106395345, 106395611, 106395668, 106395774, 106395894, 106397789, 106400232, 106400268, 106399708, 106405442, 106405745, 106403999, 106405346, 106419118, 106414348, 106414586, 106418617, 111205227, 111207088, 106449558, 106448266, 106395558, 106358985, 111202073, 111200609, 111207488, 111208310, 111199945, 106399397, 111204514, 106454506, 106443978, 106452859.
Step 3: Digalacturonate => D-Galacturonate. Digalacturonate + H2O <=> 2 D-Galacturonate (R07413, EC 3.2.1.67). Catalysed by galacturan 1,4-alpha-galacturonidase: 106427912, 106395150, 106452868, 106365425, 106408360, 106365426, 106352276, 106356887, 106346714, 106348877, 106351472, 106423001, 106374944, 106378346, 106383935, 106385399, 106385911, 106386224, 106385755, 106386695, 106386476, 106399796, 106401622, 106414786, 106409949, 106453771, 106399070, 111198712, 106384230, 106399073, 106429005, 106429009, 106450140, 106399659, 111214122, 111214123, 106384231, 111214125, 111214126, 106454301, 106427894, 106448957, 106448958, 106427919, 106427947, 106443469, 106359170, 106443576, 111203984, 106444385, 106436568, 106436569, 106394103, 106428991, 106359168, 111201742, 106435698, 106350894.

UDP-GlcA biosynthesis, myo-inositol => GlcA => UDP-GlcA (module M00994, complete in this genome)
Step 1: myo-Inositol => D-Glucuronate. myo-Inositol + Oxygen <=> D-Glucuronate + H2O (R01184, EC 1.13.99.1). Catalysed by inositol oxygenase: 106359353, 106376192, 106407713, 106418217, 106429180, 106440588, 106440879, 106445381, 106447112, 125610207.
Step 2: D-Glucuronate <=> D-Glucuronate 1-phosphate. ATP + D-Glucuronate <=> ADP + D-Glucuronate 1-phosphate (R01476, EC 2.7.1.43). Catalysed by glucuronokinase: 106388677, 106372099.
Step 3: D-Glucuronate 1-phosphate <=> UDP-glucuronate. UTP + D-Glucuronate 1-phosphate <=> Diphosphate + UDP-glucuronate (R01381, EC 2.7.7.64). Catalysed by UDP-sugar pyrophosphorylase: 106415929, 106368564.

Further reactions
UDP-glucose <=> UDP-glucuronate. UDP-glucose + H2O + 2 NAD+ <=> UDP-glucuronate + 2 NADH + 2 H+ (R00286, EC 1.1.1.22). Catalysed by UDPglucose 6-dehydrogenase: 106347124, 106352665, 106368218, 106367179, 106424732, 106424733, 106445950, 106431952, 106432623, 106352667, 106426881, 106426559, 106372159, 106402081, 106406052.
D-Glucuronate <=> L-Gulonate. L-Gulonate + NADP+ <=> D-Glucuronate + NADPH + H+ (R01481, EC 1.1.1.2). Catalysed by alcohol dehydrogenase (NADP+): 106433282, 111207852, 106433804, 106427166, 106451053, 106451054, 106365328, 106427725.
Xylitol <=> D-Xylulose. Xylitol + NAD+ <=> D-Xylulose + NADH + H+ (R01896, EC 1.1.1.14). Catalysed by L-iditol 2-dehydrogenase: 106347637, 106436842, 106383847, 111212077.
D-Xylulose <=> D-Xylulose 5-phosphate. ATP + D-Xylulose <=> ADP + D-Xylulose 5-phosphate (R01639, EC 2.7.1.17). Catalysed by xylulokinase: 106350192, 106352734.
D-Glucose 1-phosphate => UDP-glucose. UTP + D-Glucose 1-phosphate <=> Diphosphate + UDP-glucose (R00289, EC 2.7.7.64, 2.7.7.9). Catalysed by UTP--glucose-1-phosphate uridylyltransferase: 106450722, 106450527, 106386306, 106387293, 106386311, 111207933; UDP-sugar pyrophosphorylase: 106415929, 106368564.
D-Xylose <=> D-Xylulose (R01432, EC 5.3.1.5). Catalysed by xylose isomerase: 106361633, 106401314.
Pectate => D-Galacturonate. Pectate + H2O <=> D-Galacturonate + Pectate (R01982, EC 3.2.1.15, 3.2.1.67). Catalysed by polygalacturonase: 106395608, 106450305, 106356845, 106409963, 106359657, 106359659, 106359660, 106357287, 106365080, 106351839, 106371168, 106369836, 106438200, 106443631, 106444037, 106429282, 106429283, 106449488, 106449073, 106400152, 106454961, 106371307, 106426256, 106429234, 106429251, 106391816, 106429268, 106372107, 106398343, 106429313, 106392495, 106392497, 106392498, 106386595, 106386864, 106387140, 106390208, 106390209, 106394184, 106386497, 106395345, 106395611, 106395668, 106395774, 106395894, 106397789, 106400232, 106400268, 106399708, 106405442, 106405745, 106403999, 106405346, 106419118, 106414348, 106414586, 106418617, 111205227, 111207088, 106449558, 106448266, 106395558, 106358985, 111202073, 111200609, 111207488, 111208310, 111199945, 106399397, 111204514, 106454506, 106443978, 106452859; galacturan 1,4-alpha-galacturonidase: 106427912, 106395150, 106452868, 106365425, 106408360, 106365426, 106352276, 106356887, 106346714, 106348877, 106351472, 106423001, 106374944, 106378346, 106383935, 106385399, 106385911, 106386224, 106385755, 106386695, 106386476, 106399796, 106401622, 106414786, 106409949, 106453771, 106399070, 111198712, 106384230, 106399073, 106429005, 106429009, 106450140, 106399659, 111214122, 111214123, 106384231, 111214125, 111214126, 106454301, 106427894, 106448957, 106448958, 106427919, 106427947, 106443469, 106359170, 106443576, 111203984, 106444385, 106436568, 106436569, 106394103, 106428991, 106359168, 111201742, 106435698, 106350894.
Pectate => 4-(4-Deoxy-alpha-D-gluc-4-enuronosyl)-D-galacturonate. Pectate <=> 4-(4-Deoxy-alpha-D-gluc-4-enuronosyl)-D-galacturonate + Pectate (R02361, EC 4.2.2.2). Catalysed by pectate lyase: 106379864, 106379656, 106379906, 106439876, 106356689, 106345454, 106347564, 106364615, 106365801, 106352403, 106359728, 106347875, 106351296, 106352880, 106360208, 106361318, 106364980, 106353973, 106366185, 106365441, 106367786, 106368660, 106367682, 106369886, 106439158, 106449446, 106450598, 106452978, 106370559, 106438903, 106422643, 106442074, 106454552, 106409464, 106386392, 106409544, 106443623, 106443116, 106443426, 106442321, 106430295, 106363861, 106370994, 106440777, 106440778, 106445342, 106450745, 106445845, 106452444, 106428402, 106433413, 106424219, 106430092, 106452749, 106436935, 106428855, 106419263, 106428627, 106426949, 106427406, 106379411, 106372536, 106374536, 106374537, 106375788, 106373282, 106372688, 106375499, 106375976, 106380922, 106380924, 106381139, 106382022, 106382476, 106382584, 111197831, 106388660, 106386806, 106391282, 106394864, 106399968, 106399678, 106402512, 106403184, 106421771, 106416640, 106418398, 106415745, 106419261, 106419852, 106410328, 106417790, 106409219, 106410439, 111200419, 111207429, 111211070, 111204757, 111208330, 111204226, 111204301, 111212602, 111211421, 111212758.
D-Ribulose 5-phosphate <=> D-Xylulose 5-phosphate (R01529, EC 5.1.3.1). Catalysed by ribulose-phosphate 3-epimerase: 106450945, 106439925, 106446068, 106419386, 106420253.
D-Ribulose <=> D-Ribulose 5-phosphate. ATP + D-Ribulose <=> ADP + D-Ribulose 5-phosphate (R01526, EC 2.7.1.47). Catalysed by D-ribulokinase: 106441044, 106411010; D-ribulokinase: 106415809, 106368820, 106365988.

Modules complete in this genome
Pectin degradation (M00081)
UDP-GlcA biosynthesis, myo-inositol => GlcA => UDP-GlcA (M00994)
